Organism: Miscanthus sinensis
Source: MapMan bin assignment (PLAZA 5.0)

Genes assigned to this bin (3):
- Misin03G016100
- Misin14G161100
- Misin15G174900

MapMan bin: RNA processing > organelle machinery > pre-mRNA splicing > mitochondrial RNA splicing > group-II intron splicing > RNA helicase (PMH)
Identifier: 16.11.4.2.1.4
Parent bin: RNA processing > organelle machinery > pre-mRNA splicing > mitochondrial RNA splicing > group-II intron splicing
